One subsystem of ecModel (Yeast-Species-GEMs, ec_Tetrapisispora_phaffii_GEM), a genome-scale metabolic model of Tetrapisispora phaffii: 87 reactions and 50 genes.

reaction | equation | compartment | EC | gene rule | PMID
3-methyl-2-oxobutanoate decarboxylase | 3-methyl-2-oxobutanoate + H+ → CO2 + isobutyraldehyde | cytoplasm | 4.1.1.-, 4.1.1.1, 4.1.1.43, 4.1.1.74 | PDC6 [YGR087C] or PDC1 [YLR044C] or PDC5 [YLR134W] | -
aldehyde dehydrogenase (isobutyl alcohol, NADP) | H+ + isobutyraldehyde + NADPH → isobutanol + NADP(+) | cytoplasm | 1.1.1.2 | ADH7 [G8BVA9_TETPH] or ADH6 [YMR318C] | -
aldehyde dehydrogenase (acetaldehyde, NADP) | acetaldehyde + H2O + NADP(+) → acetate + 2 H+ + NADPH | cytoplasm | 1.2.1.4 | ALD6 [YPL061W] | -
acetyl-CoA synthetase (No1) | acetate + ATP + CoA + 4.1708e-06 prot_G8BMU0 → acetyl-CoA + AMP + diphosphate | cytoplasm | - | ACS1 [G8BMU0_TETPH] | -
aldehyde dehydrogenase (indole-3-acetaldehyde, NADP) | H2O + indol-3-ylacetaldehyde + NADP(+) → 2 H+ + indole-3-acetate + NADPH | cytoplasm | 1.2.1.4 | ALD6 [YPL061W] | -
aldehyde dehydrogenase (isobutyl alcohol, NAD) (No1) | H+ + isobutyraldehyde + NADH + 8.0515e-06 prot_G8BUJ2 → isobutanol + NAD | cytoplasm | - | SFA1 [G8BUJ2_TETPH] | -
3-methyl-2-oxopentanoate decarboxylase | (S)-3-methyl-2-oxopentanoate + H+ → 2-methylbutanal + CO2 | cytoplasm | 4.1.1.-, 4.1.1.1, 4.1.1.43, 4.1.1.74 | THI3 [G8BW21_TETPH] or PDC6 [YGR087C] or PDC1 [YLR044C] or PDC5 [YLR134W] | -
aldehyde dehydrogenase (2-methylbutanol, NADP) | 2-methylbutanal + H+ + NADPH → 2-methylbutanol + NADP(+) | cytoplasm | 1.1.1.-, 1.1.1.2 | ADH7 [G8BVA9_TETPH] or YPR1 [YDR368W] or ADH6 [YMR318C] | -
aldehyde dehydrogenase (2-methylbutanol, NAD) (No1) | 2-methylbutanal + H+ + NADH + 8.0515e-06 prot_G8BUJ2 → 2-methylbutanol + NAD | cytoplasm | - | SFA1 [G8BUJ2_TETPH] | -
4-methyl-2-oxopentanoate decarboxylase | 4-methyl-2-oxopentanoate + H+ → 3-methylbutanal + CO2 | cytoplasm | 4.1.1.- | THI3 [G8BW21_TETPH] | -
aldehyde dehydrogenase (isoamyl alcohol, NADP) | 3-methylbutanal + H+ + NADPH → isoamylol + NADP(+) | cytoplasm | 1.1.1.2 | ADH7 [G8BVA9_TETPH] or ADH6 [YMR318C] | -
aldehyde dehydrogenase (isoamyl alcohol, NAD) (No1) | 3-methylbutanal + H+ + NADH + 8.0515e-06 prot_G8BUJ2 → isoamylol + NAD | cytoplasm | - | SFA1 [G8BUJ2_TETPH] | -
acetyl-CoA synthetase nuclear | acetate + ATP + CoA → acetyl-CoA + AMP + diphosphate | nucleus | 6.2.1.1 | ACS2 [YLR153C] | -
mitochondrial alcohol dehydrogenase | acetaldehyde + H+ + NADH → ethanol + NAD | mitochondrion | 1.1.1.1 | ADH3 [G8BW83_TETPH] | -
aldehyde dehydrogenase (2-methylbutanol, NAD) | 2-methylbutanal + H+ + NADH → 2-methylbutanol + NAD | mitochondrion | 1.1.1.1 | ADH3 [G8BW83_TETPH] | -
aldehyde dehydrogenase (2-phenylethanol, NAD) | H+ + NADH + phenylacetaldehyde → 2-phenylethanol + NAD | mitochondrion | 1.1.1.1 | ADH3 [G8BW83_TETPH] | -
aldehyde dehydrogenase (2-phenylethanol, NADP) | H+ + NADPH + phenylacetaldehyde → 2-phenylethanol + NADP(+) | cytoplasm | 1.1.1.2 | ADH7 [G8BVA9_TETPH] or ADH6 [YMR318C] | -
aldehyde dehydrogenase (3-aminopropanal, NAD) | 3-aminopropanal + H2O + NAD → beta-alanine + 2 H+ + NADH | cytoplasm | 1.2.1.3 | HFD1 [G8BW49_TETPH] or ALD2 [YMR170C] | -
aldehyde dehydrogenase (acetylaldehyde, NAD) | acetaldehyde + H2O + NAD → acetate + 2 H+ + NADH | mitochondrion | 1.2.1.5 | ALD4 [YOR374W] | -
acetyl-CoA synthetase (No1) | acetate [mitochondrion] + ATP [mitochondrion] + CoA [mitochondrion] + 4.1708e-06 prot_G8BMU0 [cytoplasm] → acetyl-CoA [mitochondrion] + AMP [mitochondrion] + diphosphate [mitochondrion] | several | - | ACS1 [G8BMU0_TETPH] | -
aldehyde dehydrogenase (acetylaldehyde, NADP) | acetaldehyde + H2O + NADP(+) → acetate + 2 H+ + NADPH | mitochondrion | 1.2.1.5 | ALD5 [G8C0X1_TETPH] or ALD4 [YOR374W] | -
aldehyde dehydrogenase (indole-3-acetaldehyde, NAD) | H2O + indol-3-ylacetaldehyde + NAD → 2 H+ + indole-3-acetate + NADH | mitochondrion | 1.2.1.5 | ALD4 [YOR374W] | -
aldehyde dehydrogenase (indole-3-acetaldehyde, NADP) | H2O + indol-3-ylacetaldehyde + NADP(+) → 2 H+ + indole-3-acetate + NADPH | mitochondrion | 1.2.1.5 | ALD5 [G8C0X1_TETPH] or ALD4 [YOR374W] | -
aldehyde dehydrogenase (isoamyl alcohol, NAD) | 3-methylbutanal + H+ + NADH → isoamylol + NAD | mitochondrion | 1.1.1.1 | ADH3 [G8BW83_TETPH] | -
aldehyde dehydrogenase (isobutyl alcohol, NAD) | H+ + isobutyraldehyde + NADH → isobutanol + NAD | mitochondrion | 1.1.1.1 | ADH3 [G8BW83_TETPH] | -
aldehyde dehydrogenase (phenylacetaldehyde, NAD) | H2O + NAD + phenylacetaldehyde → 2 H+ + NADH + phenylacetic acid | cytoplasm | 1.2.1.3 | ALD2 [YMR170C] | -
aldehyde dehydrogenase (tryptophol, NAD) | H+ + indol-3-ylacetaldehyde + NADH → NAD + tryptophol | mitochondrion | 1.1.1.1 | ADH3 [G8BW83_TETPH] | -
Aminobutyraldehyde dehydrogenase | 4-aminobutanal + H2O + NAD → gamma-aminobutyrate + 2 H+ + NADH | mitochondrion | 1.2.1.5 | ALD4 [YOR374W] | -
indole-3-pyruvate decarboxylase | H+ + indole-3-pyruvate → CO2 + indol-3-ylacetaldehyde | cytoplasm | 4.1.1.-, 4.1.1.1, 4.1.1.43, 4.1.1.74 | PDC6 [YGR087C] or PDC1 [YLR044C] or PDC5 [YLR134W] | -
aldehyde dehydrogenase (tryptophol, NAD) (No1) | H+ + indol-3-ylacetaldehyde + NADH + 8.0515e-06 prot_G8BUJ2 → NAD + tryptophol | cytoplasm | - | SFA1 [G8BUJ2_TETPH] | -
phosphoenolpyruvate carboxykinase | ATP + oxaloacetate → ADP + CO2 + phosphoenolpyruvate | cytoplasm | 4.1.1.49 | PCK1 [G8BT86_TETPH] | -
enolase (reversible) | H2O + phosphoenolpyruvate → 2-phospho-D-glyceric acid | cytoplasm | 4.2.1.11 | ERR2 [G8BX25_TETPH] or ENO1 [YGR254W] or ENO2 [YHR174W] or ERR3 [YMR323W] or ERR1 [YOR393W] | -
enolase | 2-phospho-D-glyceric acid → H2O + phosphoenolpyruvate | cytoplasm | 4.2.1.11 | ERR2 [G8BX25_TETPH] or ENO1 [YGR254W] or ENO2 [YHR174W] or ERR3 [YMR323W] or ERR1 [YOR393W] | -
pyruvate kinase (No1) | ADP + H+ + phosphoenolpyruvate + 1.1973e-06 prot_G8BWN6 → ATP + pyruvate | cytoplasm | - | PYK2 [G8BWN6_TETPH] | -
pyruvate decarboxylase | H+ + pyruvate → acetaldehyde + CO2 | cytoplasm | 4.1.1.-, 4.1.1.1, 4.1.1.43, 4.1.1.74 | PDC6 [YGR087C] or PDC1 [YLR044C] or PDC5 [YLR134W] | -
acetaldehyde condensation | 2 acetaldehyde → (R)-acetoin | cytoplasm | 4.1.1.-, 4.1.1.1, 4.1.1.43, 4.1.1.74 | PDC6 [YGR087C] or PDC1 [YLR044C] or PDC5 [YLR134W] | -
pyruvate decarboxylase (acetoin-forming) | acetaldehyde + H+ + pyruvate → (R)-acetoin + CO2 | cytoplasm | 4.1.1.-, 4.1.1.1, 4.1.1.43, 4.1.1.74 | PDC6 [YGR087C] or PDC1 [YLR044C] or PDC5 [YLR134W] | -
alcohol dehydrogenase, (acetaldehyde to ethanol) | acetaldehyde + H+ + NADH → ethanol + NAD | cytoplasm | 1.1.1.1 | ADH5 [YBR145W] or ADH1 [YOL086C] | -
alcohol dehydrogenase (ethanol to acetaldehyde) | ethanol + NAD → acetaldehyde + H+ + NADH | cytoplasm | 1.1.1.1 | ADH2 [YMR303C] | -
acetaldehyde dehydrogenase | acetaldehyde + H2O + NAD → acetate + H+ + NADH | cytoplasm | 1.2.1.3 | HFD1 [G8BW49_TETPH] or ALD2 [YMR170C] or ALD5 [G8C0X1_TETPH] or ALD4 [YOR374W] | -
phosphoglycerate mutase (reversible) (arm) | 2-phospho-D-glyceric acid → pmet_r_0893_REV | cytoplasm | - | YOR283W [G8BVN9_TETPH] or GPM1 [G8BTV2_TETPH] | -
phosphoglycerate mutase (reversible) (No1) | 5.2411e-07 prot_G8BVN9 + pmet_r_0893_REV → 3-phosphonato-D-glycerate(3-) | cytoplasm | - | YOR283W [G8BVN9_TETPH] | -
phosphoglycerate mutase (arm) | 3-phosphonato-D-glycerate(3-) → pmet_r_0893 | cytoplasm | - | YOR283W [G8BVN9_TETPH] or GPM1 [G8BTV2_TETPH] | -
phosphoglycerate mutase (No1) | pmet_r_0893 + 5.2411e-07 prot_G8BVN9 → 2-phospho-D-glyceric acid | cytoplasm | - | YOR283W [G8BVN9_TETPH] | -
phosphoglycerate mutase (No2) | 5.2411e-07 prot_G8BTV2 + pmet_r_0893 → 2-phospho-D-glyceric acid | cytoplasm | - | GPM1 [G8BTV2_TETPH] | -
phosphoglycerate kinase (reversible) (No1) | 3-phosphonato-D-glycerate(3-) + ATP + 7.8468e-07 prot_G8C1P0 → 1,3-bisphospho-D-glycerate + ADP | cytoplasm | - | PGK1 [G8C1P0_TETPH] | -
diphosphoglyceromutase (No1) | 1,3-bisphospho-D-glycerate + 5.2411e-07 prot_G8BTV2 → 2,3-bisphospho-D-glyceric acid + H+ | cytoplasm | - | GPM1 [G8BTV2_TETPH] | -
diphosphoglyceromutase (reversible) (No1) | 2,3-bisphospho-D-glyceric acid + H+ + 5.2411e-07 prot_G8BTV2 → 1,3-bisphospho-D-glycerate | cytoplasm | - | GPM1 [G8BTV2_TETPH] | -
phosphoglycerate kinase (No1) | 1,3-bisphospho-D-glycerate + ADP + 2.8842e-07 prot_G8C1P0 → 3-phosphonato-D-glycerate(3-) + ATP | cytoplasm | - | PGK1 [G8C1P0_TETPH] | -
glyceraldehyde-3-phosphate dehydrogenase (reversible) (No1) | 1,3-bisphospho-D-glycerate + H+ + NADH + 3.7742e-06 prot_G8BNR9 → glyceraldehyde 3-phosphate + NAD + phosphate | cytoplasm | - | - | -
glyceraldehyde-3-phosphate dehydrogenase (No1) | glyceraldehyde 3-phosphate + NAD + phosphate + 9.5785e-06 prot_G8BNR9 → 1,3-bisphospho-D-glycerate + H+ + NADH | cytoplasm | - | - | -
fructose-bisphosphate aldolase (reversible) (No1) | dihydroxyacetone phosphate + glyceraldehyde 3-phosphate + 0.13889 prot_G8C189 → D-fructose 1,6-bisphosphate | cytoplasm | - | FBA1 [G8C189_TETPH] | -
fructose-bisphosphatase | D-fructose 1,6-bisphosphate + H2O → D-fructose 6-phosphate + phosphate | cytoplasm | 3.1.3.11 | FBP1 [G8BQG5_TETPH] | -
phosphofructokinase (No1) | ATP + D-fructose 6-phosphate + 7.7809e-07 prot_G8BNW7 → ADP + D-fructose 1,6-bisphosphate + H+ | cytoplasm | - | PFK1 [G8BNW7_TETPH] | -
fructose-bisphosphate aldolase (No1) | D-fructose 1,6-bisphosphate + 4.3066e-06 prot_G8C189 → dihydroxyacetone phosphate + glyceraldehyde 3-phosphate | cytoplasm | - | FBA1 [G8C189_TETPH] | -
triose-phosphate isomerase (No1) | dihydroxyacetone phosphate + 5.5556e-07 prot_G8C0I1 → glyceraldehyde 3-phosphate | cytoplasm | - | TPI1 [G8C0I1_TETPH] | -
triose-phosphate isomerase (reversible) (No1) | glyceraldehyde 3-phosphate + 1.6633e-08 prot_G8C0I1 → dihydroxyacetone phosphate | cytoplasm | - | TPI1 [G8C0I1_TETPH] | -
D-fructose 1-phosphate D-glyceraldehyde-3-phosphate-lyase (reversible) (No1) | D-glyceraldehyde + dihydroxyacetone phosphate + 0.13889 prot_G8C189 → D-fructose 1-phosphate | cytoplasm | - | FBA1 [G8C189_TETPH] | -
D-fructose 1-phosphate D-glyceraldehyde-3-phosphate-lyase (No1) | D-fructose 1-phosphate + 4.5687e-05 prot_G8C189 → D-glyceraldehyde + dihydroxyacetone phosphate | cytoplasm | - | FBA1 [G8C189_TETPH] | -
sedoheptulose 1,7-bisphosphate D-glyceraldehyde-3-phosphate-lyase (reversible) (No1) | D-erythrose 4-phosphate + dihydroxyacetone phosphate + 0.13889 prot_G8C189 → sedoheptulose 1,7-bisphosphate | cytoplasm | - | FBA1 [G8C189_TETPH] | -
sedoheptulose bisphosphatase | sedoheptulose 1,7-bisphosphate → phosphate + sedoheptulose 7-phosphate | cytoplasm | 3.1.3.37 | SHB17 [G8BPR3_TETPH] | -
phosphofructokinase (s7p) (No1) | ATP + sedoheptulose 7-phosphate + 7.7809e-07 prot_G8BNW7 → ADP + H+ + sedoheptulose 1,7-bisphosphate | cytoplasm | - | PFK1 [G8BNW7_TETPH] | -
sedoheptulose 1,7-bisphosphate D-glyceraldehyde-3-phosphate-lyase (No1) | sedoheptulose 1,7-bisphosphate + 0.092593 prot_G8C189 → D-erythrose 4-phosphate + dihydroxyacetone phosphate | cytoplasm | - | FBA1 [G8C189_TETPH] | -
glucose-6-phosphate isomerase (reversible) (No1) | D-fructose 6-phosphate + 4.2735e-07 prot_G8C046 → D-glucose 6-phosphate | cytoplasm | - | PGI1 [G8C046_TETPH] | -
phosphoglucomutase | D-glucose 6-phosphate → D-glucose 1-phosphate | cytoplasm | 5.4.2.2 | PGM2 [YMR105C] or PGM1 [G8BW53_TETPH] | -
phosphoglucomutase (reversible) | D-glucose 1-phosphate → D-glucose 6-phosphate | cytoplasm | 5.4.2.2 | PGM2 [YMR105C] or PGM1 [G8BW53_TETPH] | -
glucose-6-phosphate isomerase (No1) | D-glucose 6-phosphate + 2.7778e-07 prot_G8C046 → D-fructose 6-phosphate | cytoplasm | - | PGI1 [G8C046_TETPH] | -
phosphoglycerate mutase (reversible) (No2) | 5.2411e-07 prot_G8BTV2 + pmet_r_0893_REV → 3-phosphonato-D-glycerate(3-) | cytoplasm | - | GPM1 [G8BTV2_TETPH] | -
aldehyde dehydrogenase (2-phenylethanol, NAD) (No1) | H+ + NADH + phenylacetaldehyde + 8.0515e-06 prot_G8BUJ2 → 2-phenylethanol + NAD | cytoplasm | - | SFA1 [G8BUJ2_TETPH] | -
formaldehyde dehydrogenase (No1) | formaldehyde + glutathione + NAD + 3.1458e-06 prot_G8BUJ2 → H+ + NADH + S-formylglutathione | cytoplasm | - | SFA1 [G8BUJ2_TETPH] | -
hexokinase (D-fructose:ATP) (arm) | ATP + D-fructose → pmet_r_0533 | cytoplasm | - | YLR446W [G8BPA7_TETPH] or HXK1 [YFR053C] or HXK2 [G8BWD5_TETPH] | -
hexokinase (D-fructose:ATP) (No1) | pmet_r_0533 + 4.9781e-06 prot_G8BPA7 → ADP + D-fructose 6-phosphate + H+ | cytoplasm | - | YLR446W [G8BPA7_TETPH] | -
hexokinase (D-fructose:ATP) (No2) | pmet_r_0533 + 4.9781e-06 prot_G8BWD5 → ADP + D-fructose 6-phosphate + H+ | cytoplasm | - | HXK2 [G8BWD5_TETPH] | -
hexokinase (D-glucose:ATP) (arm) | ATP + D-glucose → pmet_r_0534 | cytoplasm | - | YLR446W [G8BPA7_TETPH] or GLK1 [YCL040W] or HXK1 [YFR053C] or HXK2 [G8BWD5_TETPH] | -
hexokinase (D-glucose:ATP) (No1) | 4.9781e-06 prot_G8BPA7 + pmet_r_0534 → ADP + D-glucose 6-phosphate + H+ | cytoplasm | - | YLR446W [G8BPA7_TETPH] | -
hexokinase (D-glucose:ATP) (No2) | 4.9781e-06 prot_G8BWD5 + pmet_r_0534 → ADP + D-glucose 6-phosphate + H+ | cytoplasm | - | - | -
hexokinase (D-mannose:ATP) (arm) | ATP + D-mannose → pmet_r_0535 | cytoplasm | - | YLR446W [G8BPA7_TETPH] or HXK1 [YFR053C] or HXK2 [G8BWD5_TETPH] | -
hexokinase (D-mannose:ATP) (No1) | 4.9781e-06 prot_G8BPA7 + pmet_r_0535 → ADP + D-mannose 6-phosphate + H+ | cytoplasm | - | YLR446W [G8BPA7_TETPH] | -
hexokinase (D-mannose:ATP) (No2) | 4.9781e-06 prot_G8BWD5 + pmet_r_0535 → ADP + D-mannose 6-phosphate + H+ | cytoplasm | - | HXK2 [G8BWD5_TETPH] | -
pyruvate dehydrogenase (No1) | CoA [mitochondrion] + NAD [mitochondrion] + pyruvate [mitochondrion] + 3.9739e-06 prot_G8BS75 [cytoplasm] + 3.9739e-06 prot_G8BMZ4 [cytoplasm] + 3.9739e-06 prot_G8BNS1 [cytoplasm] + 3.9739e-06 prot_G8BPK6 [cytoplasm] + 3.9739e-06 prot_G8BV44 [cytoplasm] → acetyl-CoA [mitochondrion] + CO2 [mitochondrion] + NADH [mitochondrion] | several | - | PDB1 [G8BPK6_TETPH] and PDA1 [G8BMZ4_TETPH] and LPD1 [G8BS75_TETPH] and PDX1 [G8BNS1_TETPH] and LAT1 [G8BV44_TETPH] | -
phosphopentomutase | alpha-D-ribose 1-phosphate(2-) → ribose-5-phosphate | cytoplasm | 5.4.2.2, 5.4.2.7 | PGM1 [G8BW53_TETPH] or PGM2 [YMR105C] or PRM15 [G8BXA4_TETPH] | -
phosphopentomutase (reversible) | ribose-5-phosphate → alpha-D-ribose 1-phosphate(2-) | cytoplasm | 5.4.2.2, 5.4.2.7 | PGM1 [G8BW53_TETPH] or PGM2 [YMR105C] or PRM15 [G8BXA4_TETPH] | -
glycine-cleavage complex (lipoamide) (No1) | dihydrolipoamide [mitochondrion] + NAD [mitochondrion] + 3.0899e-07 prot_G8BMV8 [cytoplasm] + 3.0899e-07 prot_G8BS75 [cytoplasm] + 3.0899e-07 prot_G8BV36 [cytoplasm] → H+ [mitochondrion] + lipoamide [mitochondrion] + NADH [mitochondrion] | several | - | KGD2 [G8BMV8_TETPH] and LPD1 [G8BS75_TETPH] and KGD1 [G8BV36_TETPH] | -
oxoglutarate dehydrogenase (lipoamide) (No1) | 2-oxoglutarate [mitochondrion] + H+ [mitochondrion] + lipoamide [mitochondrion] + 4.2801e-07 prot_G8BMV8 [cytoplasm] + 4.2801e-07 prot_G8BS75 [cytoplasm] + 4.2801e-07 prot_G8BV36 [cytoplasm] → CO2 [mitochondrion] + S(8)-succinyldihydrolipoamide [mitochondrion] | several | - | KGD2 [G8BMV8_TETPH] and LPD1 [G8BS75_TETPH] and KGD1 [G8BV36_TETPH] | -
oxoglutarate dehydrogenase (dihydrolipoamide S-succinyltransferase) (No1) | CoA [mitochondrion] + S(8)-succinyldihydrolipoamide [mitochondrion] + 3.0899e-07 prot_G8BMV8 [cytoplasm] + 3.0899e-07 prot_G8BS75 [cytoplasm] + 3.0899e-07 prot_G8BV36 [cytoplasm] → dihydrolipoamide [mitochondrion] + succinyl-CoA [mitochondrion] | several | - | KGD2 [G8BMV8_TETPH] and LPD1 [G8BS75_TETPH] and KGD1 [G8BV36_TETPH] | -
UDPglucose 4-epimerase (No1) | UDP-D-glucose + 9.5129e-07 prot_G8C2G6 → UDP-D-galactose | cytoplasm | - | GAL10 [G8C2G6_TETPH] | -
UDPglucose 4-epimerase (reversible) (No1) | UDP-D-galactose + 9.5129e-07 prot_G8C2G6 → UDP-D-glucose | cytoplasm | - | GAL10 [G8C2G6_TETPH] | -

Subsystem: Gluconeogenesis